Pathway: pyrimidine degradation pathway
Species: Pan paniscus
Database: Rat Genome Database Pathway Ontology annotations
Description: Those enzymatic reactions involved in the degradation of pyrimidines.
Identifier: PW:0000864
Parent terms: is a pyrimidine metabolic pathway
Evidence codes: ISO sequence orthology

Genes annotated directly (1):
- DPYS (dihydropyrimidinase): ISO PMID:8307005
